D-alanine biosynthesis in Caballeronia catudaia

Class: Amino-acid biosynthesis. Proteins placed by automatic annotation (unreviewed entries).

Sub-pathway: D-alanine from L-alanine
Step 1 of 1: alanine racemase (EC 5.1.1.1). Genes: AWB75_02198 (A0A158AHJ7), AWB75_02720 (A0A158AYU6)
  L-alanine = D-alanine [RHEA:20249]
